A KEGG organism pathway
Organism: Brenneria izadpanahii (Prokaryotes > Bacteria > Enterobacteria > Brenneria)
Projected from a reference pathway through KEGG orthologs, so not all of it need apply to this organism.

[Genes]
rppH (HC231_18095): RNA pyrophosphohydrolase [K08311; EC 3.6.1.-]
rne (HC231_13550): ribonuclease E [K08300; EC 3.1.26.12]
rhlB (HC231_01260): ATP-dependent RNA helicase RhlB [K03732; EC 5.6.2.7]
eno (HC231_04545): phosphopyruvate hydratase [K01689; EC 4.2.1.11]
pnp (HC231_20210): polyribonucleotide nucleotidyltransferase [K00962; EC 2.7.7.8]
rhlE (HC231_14115): ATP-dependent RNA helicase RhlE [K11927; EC 5.6.2.7]
rnr (HC231_04235): ribonuclease R [K12573; EC 3.1.13.1]
HC231_20195: DEAD/DEAH family ATP-dependent RNA helicase [K05592; EC 5.6.2.7]
recQ (HC231_01500): ATP-dependent DNA helicase RecQ [K03654; EC 5.6.2.4]
rho (HC231_01270): transcription termination factor Rho [K03628]
pfkA (HC231_22655): 6-phosphofructokinase [K00850; EC 2.7.1.11]
dnaK (HC231_03240): molecular chaperone DnaK [K04043]
groL (HC231_20800): chaperonin GroEL [K04077; EC 5.6.1.7]
hfq (HC231_02985): RNA chaperone Hfq [K03666]
ppk1 (HC231_06690): polyphosphate kinase 1 [K00937; EC 2.7.4.1]
pcnB (HC231_05490): polynucleotide adenylyltransferase PcnB [K00970; EC 2.7.7.19]

This pathway is RNA degradation - Brenneria izadpanahii.
KEGG pathway biz03018
Class: Genetic Information Processing > Folding, sorting and degradation
